Organism: Wenzhouxiangella sediminis. Proteins placed by automatic annotation (unreviewed entries).

Member: enoyl-[acyl-carrier-protein] reductase (NADH) (EC 1.3.1.9). Genes: DZC52_13655 (A0A3E1K5N4)
  a 2,3-saturated acyl-[ACP] + NAD(+) = a (2E)-enoyl-[ACP] + NADH + H(+) [RHEA:10240]
Member: beta-ketoacyl-[acyl-carrier-protein] synthase III (EC 2.3.1.180). Genes: fabH (DZC52_01670, A0A3E1KBU3)
  malonyl-[ACP] + acetyl-CoA + H(+) = 3-oxobutanoyl-[ACP] + CO2 + CoA [RHEA:12080]
Member: 3-oxoacyl-[acyl-carrier-protein] reductase (EC 1.1.1.100). Genes: fabG (DZC52_01660, A0A3E1KBV8)
  a (3R)-hydroxyacyl-[ACP] + NADP(+) = a 3-oxoacyl-[ACP] + NADPH + H(+) [RHEA:17397]
Member: beta-ketoacyl-[acyl-carrier-protein] synthase I (EC 2.3.1.41); beta-ketoacyl-[acyl-carrier-protein] synthase II (EC 2.3.1.179). Genes: fabF (DZC52_01650, A0A3E1KBU5)
  a fatty acyl-[ACP] + malonyl-[ACP] + H(+) = a 3-oxoacyl-[ACP] + holo-[ACP] + CO2 [RHEA:22836]
  (9Z)-hexadecenoyl-[ACP] + malonyl-[ACP] + H(+) = 3-oxo-(11Z)-octadecenoyl-[ACP] + holo-[ACP] + CO2 [RHEA:55040]
Other members. Genes: DZC52_09990 (A0A3E1K7K6), DZC52_07245 (A0A3E1K9W6), acpP (DZC52_01655, A0A3E1KBW9)

Pathway: fatty acid biosynthesis (lipid metabolism) in Wenzhouxiangella sediminis.
